# Acbd4
Organism: Rattus norvegicus (translated from human by orthology)
Identifier: Q6DGF9
Protein name: Acyl-CoA-binding domain-containing protein 4

Regulation collected from pathway and interaction resources:
- Foxp3 regulates transcription of Acbd4 [HTRIdb; PMID 20554955]